D-erythroascorbate biosynthesis in Bipolaris maydis ATCC 48331

Class: Cofactor biosynthesis. Proteins placed by automatic annotation (unreviewed entries).

Sub-pathway: dehydro-D-arabinono-1,4-lactone from D-arabinose
Step 2 of 2: D-arabinono-1,4-lactone oxidase (EC 1.1.3.37). Genes: COCC4DRAFT_147760 (N4WMI2)
  D-arabinono-1,4-lactone + O2 = dehydro-D-arabinono-1,4-lactone + H2O2 + H(+) [RHEA:23756]
